One subsystem of ecModel_batch_improved (Yeast-Species-GEMs, ec_Naumovozyma_castellii_GEM), a genome-scale metabolic model of Naumovozyma castellii: 214 reactions and 18 genes (part 1 of 2).

1. phosphatidylinositol 4-kinase (1-16:0, 2-16:1), vacuolar membrane, EC 2.7.1.67
   1-phosphatidyl-1D-myo-inositol (1-16:0, 2-16:1) + ATP => H+ + ADP + 1-phosphatidyl-1D-myo-inositol 4-phosphate (1-16:0, 2-16:1)  (vacuolar membrane)
   Genes: G0V7R2_NAUCC

2. phosphatidylinositol 4-kinase (1-16:1, 2-16:1), vacuolar membrane, EC 2.7.1.67
   ATP + 1-phosphatidyl-1D-myo-inositol (1-16:1, 2-16:1) => H+ + ADP + 1-phosphatidyl-1D-myo-inositol 4-phosphate (1-16:1, 2-16:1)  (vacuolar membrane)
   Genes: G0V7R2_NAUCC

3. phosphatidylinositol 4-kinase (1-18:0, 2-16:1), vacuolar membrane, EC 2.7.1.67
   ATP + 1-phosphatidyl-1D-myo-inositol (1-18:0, 2-16:1) => H+ + ADP + 1-phosphatidyl-1D-myo-inositol 4-phosphate (1-18:0, 2-16:1)  (vacuolar membrane)
   Genes: G0V7R2_NAUCC

4. phosphatidylinositol 4-kinase (1-18:1, 2-16:1), vacuolar membrane, EC 2.7.1.67
   ATP + 1-phosphatidyl-1D-myo-inositol (1-18:1, 2-16:1) => H+ + ADP + 1-phosphatidyl-1D-myo-inositol 4-phosphate (1-18:1, 2-16:1)  (vacuolar membrane)
   Genes: G0V7R2_NAUCC

5. phosphatidylinositol 4-kinase (1-16:0, 2-18:1), vacuolar membrane, EC 2.7.1.67
   ATP + 1-phosphatidyl-1D-myo-inositol (1-16:0, 2-18:1) => H+ + ADP + 1-phosphatidyl-1D-myo-inositol 4-phosphate (1-16:0, 2-18:1)  (vacuolar membrane)
   Genes: G0V7R2_NAUCC

6. phosphatidylinositol 4-kinase (1-16:1, 2-18:1), vacuolar membrane, EC 2.7.1.67
   ATP + 1-phosphatidyl-1D-myo-inositol (1-16:1, 2-18:1) => H+ + ADP + 1-phosphatidyl-1D-myo-inositol 4-phosphate (1-16:1, 2-18:1)  (vacuolar membrane)
   Genes: G0V7R2_NAUCC

7. phosphatidylinositol 4-kinase (1-18:0, 2-18:1), vacuolar membrane, EC 2.7.1.67
   ATP + 1-phosphatidyl-1D-myo-inositol (1-18:0, 2-18:1) => H+ + ADP + 1-phosphatidyl-1D-myo-inositol 4-phosphate (1-18:0, 2-18:1)  (vacuolar membrane)
   Genes: G0V7R2_NAUCC

8. phosphatidylinositol 4-kinase (1-18:1, 2-18:1), vacuolar membrane, EC 2.7.1.67
   ATP + 1-phosphatidyl-1D-myo-inositol (1-18:1, 2-18:1) => H+ + ADP + 1-phosphatidyl-1D-myo-inositol 4-phosphate (1-18:1, 2-18:1)  (vacuolar membrane)
   Genes: G0V7R2_NAUCC

9. phosphatidylinositol 4-kinase (1-16:0, 2-16:1), nucleus, EC 2.7.1.67
   ATP + 1-phosphatidyl-1D-myo-inositol (1-16:0, 2-16:1) => ADP + H+ + 1-phosphatidyl-1D-myo-inositol 4-phosphate (1-16:0, 2-16:1)  (nucleus)
   Genes: G0V586_NAUCC

10. PI 4-P 5-kinase (1-16:0, 2-16:1), nucleus, EC 2.7.1.68
   ATP + 1-phosphatidyl-1D-myo-inositol 4-phosphate (1-16:0, 2-16:1) => ADP + H+ + 1-phosphatidyl-1D-myo-inositol 4,5-bisphosphate (1-16:0, 2-16:1)  (nucleus)
   Genes: G0VBQ0_NAUCC

11. PI 4,5-P2 phospholipase C (1-16:0, 2-16:1), nucleus (No1)
   H2O [nucleus] + 1-phosphatidyl-1D-myo-inositol 4,5-bisphosphate (1-16:0, 2-16:1) [nucleus] + 3.2023e-07 prot_G0VE13 [cytoplasm] => 1D-myo-inositol 1,4,5-trisphosphate [nucleus] + H+ [nucleus] + diglyceride (1-16:0, 2-16:1) [nucleus]
   Genes: G0VE13_NAUCC

12. inositol-1,4,5-triphosphate 6-kinase, nucleus (No1)
   1D-myo-inositol 1,4,5-trisphosphate [nucleus] + ATP [nucleus] + H+ [nucleus] + 7.8468e-07 prot_G0VBS8 [cytoplasm] => 1D-myo-inositol 1,4,5,6-tetrakisphosphate [nucleus] + ADP [nucleus]
   Genes: G0VBS8_NAUCC

13. inositol-1,4,5,6- tetrakisphosphate 3-kinase, nucleus (No1)
   1D-myo-inositol 1,4,5,6-tetrakisphosphate [nucleus] + ATP [nucleus] + H+ [nucleus] + 7.8468e-07 prot_G0VBS8 [cytoplasm] => ADP [nucleus] + myo-inositol 1,3,4,5,6-pentakisphosphate [nucleus]
   Genes: G0VBS8_NAUCC

14. inositol-1,3,4,5,6-pentakisphosphate 2-kinase (No1)
   ATP [nucleus] + H+ [nucleus] + myo-inositol 1,3,4,5,6-pentakisphosphate [nucleus] + 0.00037844 prot_G0VGZ5 [cytoplasm] => ADP [nucleus] + myo-inositol hexakisphosphate [nucleus]
   Genes: G0VGZ5_NAUCC

15. inositol-1,4,5-trisphosphate 3-kinase, nucleus (No1)
   1D-myo-inositol 1,4,5-trisphosphate [nucleus] + ATP [nucleus] + H+ [nucleus] + 7.8468e-07 prot_G0VBS8 [cytoplasm] => 1D-myo-inositol 1,3,4,5-tetrakisphosphate [nucleus] + ADP [nucleus]
   Genes: G0VBS8_NAUCC

16. inositol-1,3,4,5-triphosphate 6-kinase, nucleus (No1)
   1D-myo-inositol 1,3,4,5-tetrakisphosphate [nucleus] + ATP [nucleus] + H+ [nucleus] + 7.8468e-07 prot_G0VBS8 [cytoplasm] => ADP [nucleus] + myo-inositol 1,3,4,5,6-pentakisphosphate [nucleus]
   Genes: G0VBS8_NAUCC

17. phosphatidylinositol 4-kinase (1-16:1, 2-16:1), nucleus, EC 2.7.1.67
   ATP + 1-phosphatidyl-1D-myo-inositol (1-16:1, 2-16:1) => ADP + H+ + 1-phosphatidyl-1D-myo-inositol 4-phosphate (1-16:1, 2-16:1)  (nucleus)
   Genes: G0V586_NAUCC

18. PI 4-P 5-kinase (1-16:1, 2-16:1), nucleus, EC 2.7.1.68
   ATP + 1-phosphatidyl-1D-myo-inositol 4-phosphate (1-16:1, 2-16:1) => ADP + H+ + 1-phosphatidyl-1D-myo-inositol 4,5-bisphosphate (1-16:1, 2-16:1)  (nucleus)
   Genes: G0VBQ0_NAUCC

19. PI 4,5-P2 phospholipase C (1-16:1, 2-16:1), nucleus (No1)
   H2O [nucleus] + 1-phosphatidyl-1D-myo-inositol 4,5-bisphosphate (1-16:1, 2-16:1) [nucleus] + 3.2023e-07 prot_G0VE13 [cytoplasm] => 1D-myo-inositol 1,4,5-trisphosphate [nucleus] + H+ [nucleus] + diglyceride (1-16:1, 2-16:1) [nucleus]
   Genes: G0VE13_NAUCC

20. phosphatidylinositol 4-kinase (1-18:0, 2-16:1), nucleus, EC 2.7.1.67
   ATP + 1-phosphatidyl-1D-myo-inositol (1-18:0, 2-16:1) => ADP + H+ + 1-phosphatidyl-1D-myo-inositol 4-phosphate (1-18:0, 2-16:1)  (nucleus)
   Genes: G0V586_NAUCC

21. PI 4-P 5-kinase (1-18:0, 2-16:1), nucleus, EC 2.7.1.68
   ATP + 1-phosphatidyl-1D-myo-inositol 4-phosphate (1-18:0, 2-16:1) => ADP + H+ + 1-phosphatidyl-1D-myo-inositol 4,5-bisphosphate (1-18:0, 2-16:1)  (nucleus)
   Genes: G0VBQ0_NAUCC

22. PI 4,5-P2 phospholipase C (1-18:0, 2-16:1), nucleus (No1)
   H2O [nucleus] + 1-phosphatidyl-1D-myo-inositol 4,5-bisphosphate (1-18:0, 2-16:1) [nucleus] + 3.2023e-07 prot_G0VE13 [cytoplasm] => 1D-myo-inositol 1,4,5-trisphosphate [nucleus] + H+ [nucleus] + diglyceride (1-18:0, 2-16:1) [nucleus]
   Genes: G0VE13_NAUCC

23. phosphatidylinositol 4-kinase (1-18:1, 2-16:1), nucleus, EC 2.7.1.67
   ATP + 1-phosphatidyl-1D-myo-inositol (1-18:1, 2-16:1) => ADP + H+ + 1-phosphatidyl-1D-myo-inositol 4-phosphate (1-18:1, 2-16:1)  (nucleus)
   Genes: G0V586_NAUCC

24. PI 4-P 5-kinase (1-18:1, 2-16:1), nucleus, EC 2.7.1.68
   ATP + 1-phosphatidyl-1D-myo-inositol 4-phosphate (1-18:1, 2-16:1) => ADP + H+ + 1-phosphatidyl-1D-myo-inositol 4,5-bisphosphate (1-18:1, 2-16:1)  (nucleus)
   Genes: G0VBQ0_NAUCC

25. PI 4,5-P2 phospholipase C (1-18:1, 2-16:1), nucleus (No1)
   H2O [nucleus] + 1-phosphatidyl-1D-myo-inositol 4,5-bisphosphate (1-18:1, 2-16:1) [nucleus] + 3.2023e-07 prot_G0VE13 [cytoplasm] => 1D-myo-inositol 1,4,5-trisphosphate [nucleus] + H+ [nucleus] + diglyceride (1-18:1, 2-16:1) [nucleus]
   Genes: G0VE13_NAUCC

26. phosphatidylinositol 4-kinase (1-16:0, 2-18:1), nucleus, EC 2.7.1.67
   ATP + 1-phosphatidyl-1D-myo-inositol (1-16:0, 2-18:1) => ADP + H+ + 1-phosphatidyl-1D-myo-inositol 4-phosphate (1-16:0, 2-18:1)  (nucleus)
   Genes: G0V586_NAUCC

27. PI 4-P 5-kinase (1-16:0, 2-18:1), nucleus, EC 2.7.1.68
   ATP + 1-phosphatidyl-1D-myo-inositol 4-phosphate (1-16:0, 2-18:1) => ADP + H+ + 1-phosphatidyl-1D-myo-inositol 4,5-bisphosphate (1-16:0, 2-18:1)  (nucleus)
   Genes: G0VBQ0_NAUCC

28. PI 4,5-P2 phospholipase C (1-16:0, 2-18:1), nucleus (No1)
   H2O [nucleus] + 1-phosphatidyl-1D-myo-inositol 4,5-bisphosphate (1-16:0, 2-18:1) [nucleus] + 3.2023e-07 prot_G0VE13 [cytoplasm] => 1D-myo-inositol 1,4,5-trisphosphate [nucleus] + H+ [nucleus] + diglyceride (1-16:0, 2-18:1) [nucleus]
   Genes: G0VE13_NAUCC

29. phosphatidylinositol 4-kinase (1-16:1, 2-18:1), nucleus, EC 2.7.1.67
   ATP + 1-phosphatidyl-1D-myo-inositol (1-16:1, 2-18:1) => ADP + H+ + 1-phosphatidyl-1D-myo-inositol 4-phosphate (1-16:1, 2-18:1)  (nucleus)
   Genes: G0V586_NAUCC

30. PI 4-P 5-kinase (1-16:1, 2-18:1), nucleus, EC 2.7.1.68
   ATP + 1-phosphatidyl-1D-myo-inositol 4-phosphate (1-16:1, 2-18:1) => ADP + H+ + 1-phosphatidyl-1D-myo-inositol 4,5-bisphosphate (1-16:1, 2-18:1)  (nucleus)
   Genes: G0VBQ0_NAUCC

31. PI 4,5-P2 phospholipase C (1-16:1, 2-18:1), nucleus (No1)
   H2O [nucleus] + 1-phosphatidyl-1D-myo-inositol 4,5-bisphosphate (1-16:1, 2-18:1) [nucleus] + 3.2023e-07 prot_G0VE13 [cytoplasm] => 1D-myo-inositol 1,4,5-trisphosphate [nucleus] + H+ [nucleus] + diglyceride (1-16:1, 2-18:1) [nucleus]
   Genes: G0VE13_NAUCC

32. phosphatidylinositol 4-kinase (1-18:0, 2-18:1), nucleus, EC 2.7.1.67
   ATP + 1-phosphatidyl-1D-myo-inositol (1-18:0, 2-18:1) => ADP + H+ + 1-phosphatidyl-1D-myo-inositol 4-phosphate (1-18:0, 2-18:1)  (nucleus)
   Genes: G0V586_NAUCC

33. PI 4-P 5-kinase (1-18:0, 2-18:1), nucleus, EC 2.7.1.68
   ATP + 1-phosphatidyl-1D-myo-inositol 4-phosphate (1-18:0, 2-18:1) => ADP + H+ + 1-phosphatidyl-1D-myo-inositol 4,5-bisphosphate (1-18:0, 2-18:1)  (nucleus)
   Genes: G0VBQ0_NAUCC

34. PI 4,5-P2 phospholipase C (1-18:0, 2-18:1), nucleus (No1)
   H2O [nucleus] + 1-phosphatidyl-1D-myo-inositol 4,5-bisphosphate (1-18:0, 2-18:1) [nucleus] + 3.2023e-07 prot_G0VE13 [cytoplasm] => 1D-myo-inositol 1,4,5-trisphosphate [nucleus] + H+ [nucleus] + diglyceride (1-18:0, 2-18:1) [nucleus]
   Genes: G0VE13_NAUCC

35. phosphatidylinositol 4-kinase (1-18:1, 2-18:1), nucleus, EC 2.7.1.67
   ATP + 1-phosphatidyl-1D-myo-inositol (1-18:1, 2-18:1) => ADP + H+ + 1-phosphatidyl-1D-myo-inositol 4-phosphate (1-18:1, 2-18:1)  (nucleus)
   Genes: G0V586_NAUCC

36. PI 4-P 5-kinase (1-18:1, 2-18:1), nucleus, EC 2.7.1.68
   ATP + 1-phosphatidyl-1D-myo-inositol 4-phosphate (1-18:1, 2-18:1) => ADP + H+ + 1-phosphatidyl-1D-myo-inositol 4,5-bisphosphate (1-18:1, 2-18:1)  (nucleus)
   Genes: G0VBQ0_NAUCC

37. PI 4,5-P2 phospholipase C (1-18:1, 2-18:1), nucleus (No1)
   H2O [nucleus] + 1-phosphatidyl-1D-myo-inositol 4,5-bisphosphate (1-18:1, 2-18:1) [nucleus] + 3.2023e-07 prot_G0VE13 [cytoplasm] => 1D-myo-inositol 1,4,5-trisphosphate [nucleus] + H+ [nucleus] + diglyceride (1-18:1, 2-18:1) [nucleus]
   Genes: G0VE13_NAUCC

38. PI 3-P 5-kinase (1-16:0, 2-16:1), vacuolar membrane, EC 2.7.1.150
   ATP + 1-phosphatidyl-1D-myo-inositol 3-phosphate (1-16:0, 2-16:1) => H+ + ADP + 1-phosphatidyl-1D-myo-inositol 3,5-bisphosphate (1-16:0, 2-16:1)  (vacuolar membrane)
   Genes: G0VEU1_NAUCC

39. PI 3-P 5-kinase (1-16:1, 2-16:1), vacuolar membrane, EC 2.7.1.150
   ATP + 1-phosphatidyl-1D-myo-inositol 3-phosphate (1-16:1, 2-16:1) => H+ + ADP + 1-phosphatidyl-1D-myo-inositol 3,5-bisphosphate (1-16:1, 2-16:1)  (vacuolar membrane)
   Genes: G0VEU1_NAUCC

40. PI 3-P 5-kinase (1-18:0, 2-16:1), vacuolar membrane, EC 2.7.1.150
   ATP + 1-phosphatidyl-1D-myo-inositol 3-phosphate (1-18:0, 2-16:1) => H+ + ADP + 1-phosphatidyl-1D-myo-inositol 3,5-bisphosphate (1-18:0, 2-16:1)  (vacuolar membrane)
   Genes: G0VEU1_NAUCC

41. PI 3-P 5-kinase (1-18:1, 2-16:1), vacuolar membrane, EC 2.7.1.150
   ATP + 1-phosphatidyl-1D-myo-inositol 3-phosphate (1-18:1, 2-16:1) => H+ + ADP + 1-phosphatidyl-1D-myo-inositol 3,5-bisphosphate (1-18:1, 2-16:1)  (vacuolar membrane)
   Genes: G0VEU1_NAUCC

42. PI 3-P 5-kinase (1-16:0, 2-18:1), vacuolar membrane, EC 2.7.1.150
   ATP + 1-phosphatidyl-1D-myo-inositol 3-phosphate (1-16:0, 2-18:1) => H+ + ADP + 1-phosphatidyl-1D-myo-inositol 3,5-bisphosphate (1-16:0, 2-18:1)  (vacuolar membrane)
   Genes: G0VEU1_NAUCC

43. PI 3-P 5-kinase (1-16:1, 2-18:1), vacuolar membrane, EC 2.7.1.150
   ATP + 1-phosphatidyl-1D-myo-inositol 3-phosphate (1-16:1, 2-18:1) => H+ + ADP + 1-phosphatidyl-1D-myo-inositol 3,5-bisphosphate (1-16:1, 2-18:1)  (vacuolar membrane)
   Genes: G0VEU1_NAUCC

44. PI 3-P 5-kinase (1-18:0, 2-18:1), vacuolar membrane, EC 2.7.1.150
   ATP + 1-phosphatidyl-1D-myo-inositol 3-phosphate (1-18:0, 2-18:1) => H+ + ADP + 1-phosphatidyl-1D-myo-inositol 3,5-bisphosphate (1-18:0, 2-18:1)  (vacuolar membrane)
   Genes: G0VEU1_NAUCC

45. PI 3-P 5-kinase (1-18:1, 2-18:1), vacuolar membrane, EC 2.7.1.150
   ATP + 1-phosphatidyl-1D-myo-inositol 3-phosphate (1-18:1, 2-18:1) => H+ + ADP + 1-phosphatidyl-1D-myo-inositol 3,5-bisphosphate (1-18:1, 2-18:1)  (vacuolar membrane)
   Genes: G0VEU1_NAUCC

46. PI 3-P phosphatase (1-16:0, 2-16:1), ER membrane, EC 3.1.3.-
   H2O + 1-phosphatidyl-1D-myo-inositol 3-phosphate (1-16:0, 2-16:1) => phosphate + 1-phosphatidyl-1D-myo-inositol (1-16:0, 2-16:1)  (endoplasmic reticulum membrane)
   Genes: G0VHD8_NAUCC or NCAS0A12400

47. PI 3-P phosphatase (1-16:1, 2-16:1), ER membrane, EC 3.1.3.-
   H2O + 1-phosphatidyl-1D-myo-inositol 3-phosphate (1-16:1, 2-16:1) => phosphate + 1-phosphatidyl-1D-myo-inositol (1-16:1, 2-16:1)  (endoplasmic reticulum membrane)
   Genes: G0VHD8_NAUCC or NCAS0A12400

48. PI 3-P phosphatase (1-18:0, 2-16:1), ER membrane, EC 3.1.3.-
   H2O + 1-phosphatidyl-1D-myo-inositol 3-phosphate (1-18:0, 2-16:1) => phosphate + 1-phosphatidyl-1D-myo-inositol (1-18:0, 2-16:1)  (endoplasmic reticulum membrane)
   Genes: G0VHD8_NAUCC or NCAS0A12400

49. PI 3-P phosphatase (1-18:1, 2-16:1), ER membrane, EC 3.1.3.-
   H2O + 1-phosphatidyl-1D-myo-inositol 3-phosphate (1-18:1, 2-16:1) => phosphate + 1-phosphatidyl-1D-myo-inositol (1-18:1, 2-16:1)  (endoplasmic reticulum membrane)
   Genes: G0VHD8_NAUCC or NCAS0A12400

50. PI 3-P phosphatase (1-16:0, 2-18:1), ER membrane, EC 3.1.3.-
   H2O + 1-phosphatidyl-1D-myo-inositol 3-phosphate (1-16:0, 2-18:1) => phosphate + 1-phosphatidyl-1D-myo-inositol (1-16:0, 2-18:1)  (endoplasmic reticulum membrane)
   Genes: G0VHD8_NAUCC or NCAS0A12400

51. PI 3-P phosphatase (1-16:1, 2-18:1), ER membrane, EC 3.1.3.-
   H2O + 1-phosphatidyl-1D-myo-inositol 3-phosphate (1-16:1, 2-18:1) => phosphate + 1-phosphatidyl-1D-myo-inositol (1-16:1, 2-18:1)  (endoplasmic reticulum membrane)
   Genes: G0VHD8_NAUCC or NCAS0A12400

52. PI 3-P phosphatase (1-18:0, 2-18:1), ER membrane, EC 3.1.3.-
   H2O + 1-phosphatidyl-1D-myo-inositol 3-phosphate (1-18:0, 2-18:1) => phosphate + 1-phosphatidyl-1D-myo-inositol (1-18:0, 2-18:1)  (endoplasmic reticulum membrane)
   Genes: G0VHD8_NAUCC or NCAS0A12400

53. PI 3-P phosphatase (1-18:1, 2-18:1), ER membrane, EC 3.1.3.-
   H2O + 1-phosphatidyl-1D-myo-inositol 3-phosphate (1-18:1, 2-18:1) => phosphate + 1-phosphatidyl-1D-myo-inositol (1-18:1, 2-18:1)  (endoplasmic reticulum membrane)
   Genes: G0VHD8_NAUCC or NCAS0A12400

54. PI 3-P phosphatase (1-16:0, 2-16:1), Golgi membrane, EC 3.1.3.-
   H2O + 1-phosphatidyl-1D-myo-inositol 3-phosphate (1-16:0, 2-16:1) => phosphate + 1-phosphatidyl-1D-myo-inositol (1-16:0, 2-16:1)  (Golgi membrane)
   Genes: G0VHD8_NAUCC or NCAS0A12400

55. phosphatidylinositol 4-kinase (1-16:0, 2-16:1), Golgi membrane, EC 2.7.1.67
   1-phosphatidyl-1D-myo-inositol (1-16:0, 2-16:1) + ATP => H+ + ADP + 1-phosphatidyl-1D-myo-inositol 4-phosphate (1-16:0, 2-16:1)  (Golgi membrane)
   Genes: G0VH55_NAUCC and G0V586_NAUCC

56. PI 4-P phosphatase (1-16:0, 2-16:1), Golgi membrane, EC 3.1.3.-
   H2O + 1-phosphatidyl-1D-myo-inositol 4-phosphate (1-16:0, 2-16:1) => phosphate + 1-phosphatidyl-1D-myo-inositol (1-16:0, 2-16:1)  (Golgi membrane)
   Genes: G0VHD8_NAUCC or NCAS0A12400

57. PI 3-P phosphatase (1-16:1, 2-16:1), Golgi membrane, EC 3.1.3.-
   H2O + 1-phosphatidyl-1D-myo-inositol 3-phosphate (1-16:1, 2-16:1) => phosphate + 1-phosphatidyl-1D-myo-inositol (1-16:1, 2-16:1)  (Golgi membrane)
   Genes: G0VHD8_NAUCC or NCAS0A12400

58. phosphatidylinositol 4-kinase (1-16:1, 2-16:1), Golgi membrane, EC 2.7.1.67
   ATP + 1-phosphatidyl-1D-myo-inositol (1-16:1, 2-16:1) => H+ + ADP + 1-phosphatidyl-1D-myo-inositol 4-phosphate (1-16:1, 2-16:1)  (Golgi membrane)
   Genes: G0VH55_NAUCC and G0V586_NAUCC

59. PI 4-P phosphatase (1-16:1, 2-16:1), Golgi membrane, EC 3.1.3.-
   H2O + 1-phosphatidyl-1D-myo-inositol 4-phosphate (1-16:1, 2-16:1) => phosphate + 1-phosphatidyl-1D-myo-inositol (1-16:1, 2-16:1)  (Golgi membrane)
   Genes: G0VHD8_NAUCC or NCAS0A12400

60. PI 3-P phosphatase (1-18:0, 2-16:1), Golgi membrane, EC 3.1.3.-
   H2O + 1-phosphatidyl-1D-myo-inositol 3-phosphate (1-18:0, 2-16:1) => phosphate + 1-phosphatidyl-1D-myo-inositol (1-18:0, 2-16:1)  (Golgi membrane)
   Genes: G0VHD8_NAUCC or NCAS0A12400

61. phosphatidylinositol 4-kinase (1-18:0, 2-16:1), Golgi membrane, EC 2.7.1.67
   ATP + 1-phosphatidyl-1D-myo-inositol (1-18:0, 2-16:1) => H+ + ADP + 1-phosphatidyl-1D-myo-inositol 4-phosphate (1-18:0, 2-16:1)  (Golgi membrane)
   Genes: G0VH55_NAUCC and G0V586_NAUCC

62. PI 4-P phosphatase (1-18:0, 2-16:1), Golgi membrane, EC 3.1.3.-
   H2O + 1-phosphatidyl-1D-myo-inositol 4-phosphate (1-18:0, 2-16:1) => phosphate + 1-phosphatidyl-1D-myo-inositol (1-18:0, 2-16:1)  (Golgi membrane)
   Genes: G0VHD8_NAUCC or NCAS0A12400

63. PI 3-P phosphatase (1-18:1, 2-16:1), Golgi membrane, EC 3.1.3.-
   H2O + 1-phosphatidyl-1D-myo-inositol 3-phosphate (1-18:1, 2-16:1) => phosphate + 1-phosphatidyl-1D-myo-inositol (1-18:1, 2-16:1)  (Golgi membrane)
   Genes: G0VHD8_NAUCC or NCAS0A12400

64. phosphatidylinositol 4-kinase (1-18:1, 2-16:1), Golgi membrane, EC 2.7.1.67
   ATP + 1-phosphatidyl-1D-myo-inositol (1-18:1, 2-16:1) => H+ + ADP + 1-phosphatidyl-1D-myo-inositol 4-phosphate (1-18:1, 2-16:1)  (Golgi membrane)
   Genes: G0VH55_NAUCC and G0V586_NAUCC

65. PI 4-P phosphatase (1-18:1, 2-16:1), Golgi membrane, EC 3.1.3.-
   H2O + 1-phosphatidyl-1D-myo-inositol 4-phosphate (1-18:1, 2-16:1) => phosphate + 1-phosphatidyl-1D-myo-inositol (1-18:1, 2-16:1)  (Golgi membrane)
   Genes: G0VHD8_NAUCC or NCAS0A12400

66. PI 3-P phosphatase (1-16:0, 2-18:1), Golgi membrane, EC 3.1.3.-
   H2O + 1-phosphatidyl-1D-myo-inositol 3-phosphate (1-16:0, 2-18:1) => phosphate + 1-phosphatidyl-1D-myo-inositol (1-16:0, 2-18:1)  (Golgi membrane)
   Genes: G0VHD8_NAUCC or NCAS0A12400

67. phosphatidylinositol 4-kinase (1-16:0, 2-18:1), Golgi membrane, EC 2.7.1.67
   ATP + 1-phosphatidyl-1D-myo-inositol (1-16:0, 2-18:1) => H+ + ADP + 1-phosphatidyl-1D-myo-inositol 4-phosphate (1-16:0, 2-18:1)  (Golgi membrane)
   Genes: G0VH55_NAUCC and G0V586_NAUCC

68. PI 4-P phosphatase (1-16:0, 2-18:1), Golgi membrane, EC 3.1.3.-
   H2O + 1-phosphatidyl-1D-myo-inositol 4-phosphate (1-16:0, 2-18:1) => phosphate + 1-phosphatidyl-1D-myo-inositol (1-16:0, 2-18:1)  (Golgi membrane)
   Genes: G0VHD8_NAUCC or NCAS0A12400

69. PI 3-P phosphatase (1-16:1, 2-18:1), Golgi membrane, EC 3.1.3.-
   H2O + 1-phosphatidyl-1D-myo-inositol 3-phosphate (1-16:1, 2-18:1) => phosphate + 1-phosphatidyl-1D-myo-inositol (1-16:1, 2-18:1)  (Golgi membrane)
   Genes: G0VHD8_NAUCC or NCAS0A12400

70. phosphatidylinositol 4-kinase (1-16:1, 2-18:1), Golgi membrane, EC 2.7.1.67
   ATP + 1-phosphatidyl-1D-myo-inositol (1-16:1, 2-18:1) => H+ + ADP + 1-phosphatidyl-1D-myo-inositol 4-phosphate (1-16:1, 2-18:1)  (Golgi membrane)
   Genes: G0VH55_NAUCC and G0V586_NAUCC

71. PI 4-P phosphatase (1-16:1, 2-18:1), Golgi membrane, EC 3.1.3.-
   H2O + 1-phosphatidyl-1D-myo-inositol 4-phosphate (1-16:1, 2-18:1) => phosphate + 1-phosphatidyl-1D-myo-inositol (1-16:1, 2-18:1)  (Golgi membrane)
   Genes: G0VHD8_NAUCC or NCAS0A12400

72. PI 3-P phosphatase (1-18:0, 2-18:1), Golgi membrane, EC 3.1.3.-
   H2O + 1-phosphatidyl-1D-myo-inositol 3-phosphate (1-18:0, 2-18:1) => phosphate + 1-phosphatidyl-1D-myo-inositol (1-18:0, 2-18:1)  (Golgi membrane)
   Genes: G0VHD8_NAUCC or NCAS0A12400

73. phosphatidylinositol 4-kinase (1-18:0, 2-18:1), Golgi membrane, EC 2.7.1.67
   ATP + 1-phosphatidyl-1D-myo-inositol (1-18:0, 2-18:1) => H+ + ADP + 1-phosphatidyl-1D-myo-inositol 4-phosphate (1-18:0, 2-18:1)  (Golgi membrane)
   Genes: G0VH55_NAUCC and G0V586_NAUCC

74. PI 4-P phosphatase (1-18:0, 2-18:1), Golgi membrane, EC 3.1.3.-
   H2O + 1-phosphatidyl-1D-myo-inositol 4-phosphate (1-18:0, 2-18:1) => phosphate + 1-phosphatidyl-1D-myo-inositol (1-18:0, 2-18:1)  (Golgi membrane)
   Genes: G0VHD8_NAUCC or NCAS0A12400

75. PI 3-P phosphatase (1-18:1, 2-18:1), Golgi membrane, EC 3.1.3.-
   H2O + 1-phosphatidyl-1D-myo-inositol 3-phosphate (1-18:1, 2-18:1) => phosphate + 1-phosphatidyl-1D-myo-inositol (1-18:1, 2-18:1)  (Golgi membrane)
   Genes: G0VHD8_NAUCC or NCAS0A12400

76. phosphatidylinositol 4-kinase (1-18:1, 2-18:1), Golgi membrane, EC 2.7.1.67
   ATP + 1-phosphatidyl-1D-myo-inositol (1-18:1, 2-18:1) => H+ + ADP + 1-phosphatidyl-1D-myo-inositol 4-phosphate (1-18:1, 2-18:1)  (Golgi membrane)
   Genes: G0VH55_NAUCC and G0V586_NAUCC

77. PI 4-P phosphatase (1-18:1, 2-18:1), Golgi membrane, EC 3.1.3.-
   H2O + 1-phosphatidyl-1D-myo-inositol 4-phosphate (1-18:1, 2-18:1) => phosphate + 1-phosphatidyl-1D-myo-inositol (1-18:1, 2-18:1)  (Golgi membrane)
   Genes: G0VHD8_NAUCC or NCAS0A12400

78. PI 4-P phosphatase (1-16:0, 2-16:1), ER membrane, EC 3.1.3.-
   H2O + 1-phosphatidyl-1D-myo-inositol 4-phosphate (1-16:0, 2-16:1) => phosphate + 1-phosphatidyl-1D-myo-inositol (1-16:0, 2-16:1)  (endoplasmic reticulum membrane)
   Genes: G0VHD8_NAUCC or NCAS0A12400

79. PI 4-P phosphatase (1-16:1, 2-16:1), ER membrane, EC 3.1.3.-
   H2O + 1-phosphatidyl-1D-myo-inositol 4-phosphate (1-16:1, 2-16:1) => phosphate + 1-phosphatidyl-1D-myo-inositol (1-16:1, 2-16:1)  (endoplasmic reticulum membrane)
   Genes: G0VHD8_NAUCC or NCAS0A12400

80. PI 4-P phosphatase (1-18:0, 2-16:1), ER membrane, EC 3.1.3.-
   H2O + 1-phosphatidyl-1D-myo-inositol 4-phosphate (1-18:0, 2-16:1) => phosphate + 1-phosphatidyl-1D-myo-inositol (1-18:0, 2-16:1)  (endoplasmic reticulum membrane)
   Genes: G0VHD8_NAUCC or NCAS0A12400

81. PI 4-P phosphatase (1-18:1, 2-16:1), ER membrane, EC 3.1.3.-
   H2O + 1-phosphatidyl-1D-myo-inositol 4-phosphate (1-18:1, 2-16:1) => phosphate + 1-phosphatidyl-1D-myo-inositol (1-18:1, 2-16:1)  (endoplasmic reticulum membrane)
   Genes: G0VHD8_NAUCC or NCAS0A12400

82. PI 4-P phosphatase (1-16:0, 2-18:1), ER membrane, EC 3.1.3.-
   H2O + 1-phosphatidyl-1D-myo-inositol 4-phosphate (1-16:0, 2-18:1) => phosphate + 1-phosphatidyl-1D-myo-inositol (1-16:0, 2-18:1)  (endoplasmic reticulum membrane)
   Genes: G0VHD8_NAUCC or NCAS0A12400

83. PI 4-P phosphatase (1-16:1, 2-18:1), ER membrane, EC 3.1.3.-
   H2O + 1-phosphatidyl-1D-myo-inositol 4-phosphate (1-16:1, 2-18:1) => phosphate + 1-phosphatidyl-1D-myo-inositol (1-16:1, 2-18:1)  (endoplasmic reticulum membrane)
   Genes: G0VHD8_NAUCC or NCAS0A12400

84. PI 4-P phosphatase (1-18:0, 2-18:1), ER membrane, EC 3.1.3.-
   H2O + 1-phosphatidyl-1D-myo-inositol 4-phosphate (1-18:0, 2-18:1) => phosphate + 1-phosphatidyl-1D-myo-inositol (1-18:0, 2-18:1)  (endoplasmic reticulum membrane)
   Genes: G0VHD8_NAUCC or NCAS0A12400

85. PI 4-P phosphatase (1-18:1, 2-18:1), ER membrane, EC 3.1.3.-
   H2O + 1-phosphatidyl-1D-myo-inositol 4-phosphate (1-18:1, 2-18:1) => phosphate + 1-phosphatidyl-1D-myo-inositol (1-18:1, 2-18:1)  (endoplasmic reticulum membrane)
   Genes: G0VHD8_NAUCC or NCAS0A12400

86. PI 3,5-P2 phosphatase (1-16:0, 2-16:1), cell envelope, EC 3.1.3.-, 3.1.3.36
   H2O + 1-phosphatidyl-1D-myo-inositol 3,5-bisphosphate (1-16:0, 2-16:1) => 1-phosphatidyl-1D-myo-inositol 3-phosphate (1-16:0, 2-16:1) + phosphate  (cell envelope)
   Genes: NCAS0G02600 or G0V8S1_NAUCC

87. PI 3-P phosphatase (1-16:0, 2-16:1), cell envelope, EC 3.1.3.-, 3.1.3.36
   H2O + 1-phosphatidyl-1D-myo-inositol 3-phosphate (1-16:0, 2-16:1) => 1-phosphatidyl-1D-myo-inositol (1-16:0, 2-16:1) + phosphate  (cell envelope)
   Genes: NCAS0G02600 or G0V8S1_NAUCC

88. phosphatidylinositol 4-kinase (1-16:0, 2-16:1), cell envelope, EC 2.7.1.67
   ATP + 1-phosphatidyl-1D-myo-inositol (1-16:0, 2-16:1) => H+ + ADP + 1-phosphatidyl-1D-myo-inositol 4-phosphate (1-16:0, 2-16:1)  (cell envelope)
   Genes: G0V7R2_NAUCC or G0V6Q5_NAUCC

89. PI 4-P 5-kinase (1-16:0, 2-16:1), cell envelope, EC 2.7.1.68
   ATP + 1-phosphatidyl-1D-myo-inositol 4-phosphate (1-16:0, 2-16:1) => H+ + ADP + 1-phosphatidyl-1D-myo-inositol 4,5-bisphosphate (1-16:0, 2-16:1)  (cell envelope)
   Genes: G0VBQ0_NAUCC

90. PI 4,5-P2 phosphatase (1-16:0, 2-16:1), cell envelope, EC 3.1.3.-, 3.1.3.36
   1-phosphatidyl-1D-myo-inositol 4,5-bisphosphate (1-16:0, 2-16:1) + H2O => 1-phosphatidyl-1D-myo-inositol 4-phosphate (1-16:0, 2-16:1) + phosphate  (cell envelope)
   Genes: NCAS0G02600 or G0V8S1_NAUCC

91. PI 4-P phosphatase (1-16:0, 2-16:1), cell envelope, EC 3.1.3.-, 3.1.3.36
   1-phosphatidyl-1D-myo-inositol 4-phosphate (1-16:0, 2-16:1) + H2O => 1-phosphatidyl-1D-myo-inositol (1-16:0, 2-16:1) + phosphate  (cell envelope)
   Genes: NCAS0G02600 or G0V8S1_NAUCC

92. PI 3,5-P2 phosphatase (1-16:1, 2-16:1), cell envelope, EC 3.1.3.-, 3.1.3.36
   H2O + 1-phosphatidyl-1D-myo-inositol 3,5-bisphosphate (1-16:1, 2-16:1) => phosphate + 1-phosphatidyl-1D-myo-inositol 3-phosphate (1-16:1, 2-16:1)  (cell envelope)
   Genes: NCAS0G02600 or G0V8S1_NAUCC

93. PI 3-P phosphatase (1-16:1, 2-16:1), cell envelope, EC 3.1.3.-, 3.1.3.36
   H2O + 1-phosphatidyl-1D-myo-inositol 3-phosphate (1-16:1, 2-16:1) => 1-phosphatidyl-1D-myo-inositol (1-16:1, 2-16:1) + phosphate  (cell envelope)
   Genes: NCAS0G02600 or G0V8S1_NAUCC

94. phosphatidylinositol 4-kinase (1-16:1, 2-16:1), cell envelope, EC 2.7.1.67
   ATP + 1-phosphatidyl-1D-myo-inositol (1-16:1, 2-16:1) => H+ + ADP + 1-phosphatidyl-1D-myo-inositol 4-phosphate (1-16:1, 2-16:1)  (cell envelope)
   Genes: G0V7R2_NAUCC or G0V6Q5_NAUCC

95. PI 4-P 5-kinase (1-16:1, 2-16:1), cell envelope, EC 2.7.1.68
   ATP + 1-phosphatidyl-1D-myo-inositol 4-phosphate (1-16:1, 2-16:1) => H+ + ADP + 1-phosphatidyl-1D-myo-inositol 4,5-bisphosphate (1-16:1, 2-16:1)  (cell envelope)
   Genes: G0VBQ0_NAUCC

96. PI 4,5-P2 phosphatase (1-16:1, 2-16:1), cell envelope, EC 3.1.3.-, 3.1.3.36
   1-phosphatidyl-1D-myo-inositol 4,5-bisphosphate (1-16:1, 2-16:1) + H2O => 1-phosphatidyl-1D-myo-inositol 4-phosphate (1-16:1, 2-16:1) + phosphate  (cell envelope)
   Genes: NCAS0G02600 or G0V8S1_NAUCC

97. PI 4-P phosphatase (1-16:1, 2-16:1), cell envelope, EC 3.1.3.-, 3.1.3.36
   1-phosphatidyl-1D-myo-inositol 4-phosphate (1-16:1, 2-16:1) + H2O => 1-phosphatidyl-1D-myo-inositol (1-16:1, 2-16:1) + phosphate  (cell envelope)
   Genes: NCAS0G02600 or G0V8S1_NAUCC

98. PI 3,5-P2 phosphatase (1-18:0, 2-16:1), cell envelope, EC 3.1.3.-, 3.1.3.36
   H2O + 1-phosphatidyl-1D-myo-inositol 3,5-bisphosphate (1-18:0, 2-16:1) => phosphate + 1-phosphatidyl-1D-myo-inositol 3-phosphate (1-18:0, 2-16:1)  (cell envelope)
   Genes: NCAS0G02600 or G0V8S1_NAUCC

99. PI 3-P phosphatase (1-18:0, 2-16:1), cell envelope, EC 3.1.3.-, 3.1.3.36
   H2O + 1-phosphatidyl-1D-myo-inositol 3-phosphate (1-18:0, 2-16:1) => 1-phosphatidyl-1D-myo-inositol (1-18:0, 2-16:1) + phosphate  (cell envelope)
   Genes: NCAS0G02600 or G0V8S1_NAUCC

100. phosphatidylinositol 4-kinase (1-18:0, 2-16:1), cell envelope, EC 2.7.1.67
   ATP + 1-phosphatidyl-1D-myo-inositol (1-18:0, 2-16:1) => H+ + ADP + 1-phosphatidyl-1D-myo-inositol 4-phosphate (1-18:0, 2-16:1)  (cell envelope)
   Genes: G0V7R2_NAUCC or G0V6Q5_NAUCC

101. PI 4-P 5-kinase (1-18:0, 2-16:1), cell envelope, EC 2.7.1.68
   ATP + 1-phosphatidyl-1D-myo-inositol 4-phosphate (1-18:0, 2-16:1) => H+ + ADP + 1-phosphatidyl-1D-myo-inositol 4,5-bisphosphate (1-18:0, 2-16:1)  (cell envelope)
   Genes: G0VBQ0_NAUCC

102. PI 4,5-P2 phosphatase (1-18:0, 2-16:1), cell envelope, EC 3.1.3.-, 3.1.3.36
   1-phosphatidyl-1D-myo-inositol 4,5-bisphosphate (1-18:0, 2-16:1) + H2O => 1-phosphatidyl-1D-myo-inositol 4-phosphate (1-18:0, 2-16:1) + phosphate  (cell envelope)
   Genes: NCAS0G02600 or G0V8S1_NAUCC

103. PI 4-P phosphatase (1-18:0, 2-16:1), cell envelope, EC 3.1.3.-, 3.1.3.36
   1-phosphatidyl-1D-myo-inositol 4-phosphate (1-18:0, 2-16:1) + H2O => 1-phosphatidyl-1D-myo-inositol (1-18:0, 2-16:1) + phosphate  (cell envelope)
   Genes: NCAS0G02600 or G0V8S1_NAUCC

104. PI 3,5-P2 phosphatase (1-18:1, 2-16:1), cell envelope, EC 3.1.3.-, 3.1.3.36
   H2O + 1-phosphatidyl-1D-myo-inositol 3,5-bisphosphate (1-18:1, 2-16:1) => phosphate + 1-phosphatidyl-1D-myo-inositol 3-phosphate (1-18:1, 2-16:1)  (cell envelope)
   Genes: NCAS0G02600 or G0V8S1_NAUCC

105. PI 3-P phosphatase (1-18:1, 2-16:1), cell envelope, EC 3.1.3.-, 3.1.3.36
   H2O + 1-phosphatidyl-1D-myo-inositol 3-phosphate (1-18:1, 2-16:1) => 1-phosphatidyl-1D-myo-inositol (1-18:1, 2-16:1) + phosphate  (cell envelope)
   Genes: NCAS0G02600 or G0V8S1_NAUCC

106. phosphatidylinositol 4-kinase (1-18:1, 2-16:1), cell envelope, EC 2.7.1.67
   ATP + 1-phosphatidyl-1D-myo-inositol (1-18:1, 2-16:1) => H+ + ADP + 1-phosphatidyl-1D-myo-inositol 4-phosphate (1-18:1, 2-16:1)  (cell envelope)
   Genes: G0V7R2_NAUCC or G0V6Q5_NAUCC

107. PI 4-P 5-kinase (1-18:1, 2-16:1), cell envelope, EC 2.7.1.68
   ATP + 1-phosphatidyl-1D-myo-inositol 4-phosphate (1-18:1, 2-16:1) => H+ + ADP + 1-phosphatidyl-1D-myo-inositol 4,5-bisphosphate (1-18:1, 2-16:1)  (cell envelope)
   Genes: G0VBQ0_NAUCC

108. PI 4,5-P2 phosphatase (1-18:1, 2-16:1), cell envelope, EC 3.1.3.-, 3.1.3.36
   1-phosphatidyl-1D-myo-inositol 4,5-bisphosphate (1-18:1, 2-16:1) + H2O => 1-phosphatidyl-1D-myo-inositol 4-phosphate (1-18:1, 2-16:1) + phosphate  (cell envelope)
   Genes: NCAS0G02600 or G0V8S1_NAUCC

109. PI 4-P phosphatase (1-18:1, 2-16:1), cell envelope, EC 3.1.3.-, 3.1.3.36
   1-phosphatidyl-1D-myo-inositol 4-phosphate (1-18:1, 2-16:1) + H2O => 1-phosphatidyl-1D-myo-inositol (1-18:1, 2-16:1) + phosphate  (cell envelope)
   Genes: NCAS0G02600 or G0V8S1_NAUCC

110. PI 3,5-P2 phosphatase (1-16:0, 2-18:1), cell envelope, EC 3.1.3.-, 3.1.3.36
   H2O + 1-phosphatidyl-1D-myo-inositol 3,5-bisphosphate (1-16:0, 2-18:1) => phosphate + 1-phosphatidyl-1D-myo-inositol 3-phosphate (1-16:0, 2-18:1)  (cell envelope)
   Genes: NCAS0G02600 or G0V8S1_NAUCC

111. PI 3-P phosphatase (1-16:0, 2-18:1), cell envelope, EC 3.1.3.-, 3.1.3.36
   H2O + 1-phosphatidyl-1D-myo-inositol 3-phosphate (1-16:0, 2-18:1) => 1-phosphatidyl-1D-myo-inositol (1-16:0, 2-18:1) + phosphate  (cell envelope)
   Genes: NCAS0G02600 or G0V8S1_NAUCC

112. phosphatidylinositol 4-kinase (1-16:0, 2-18:1), cell envelope, EC 2.7.1.67
   ATP + 1-phosphatidyl-1D-myo-inositol (1-16:0, 2-18:1) => H+ + ADP + 1-phosphatidyl-1D-myo-inositol 4-phosphate (1-16:0, 2-18:1)  (cell envelope)
   Genes: G0V7R2_NAUCC or G0V6Q5_NAUCC

113. PI 4-P 5-kinase (1-16:0, 2-18:1), cell envelope, EC 2.7.1.68
   ATP + 1-phosphatidyl-1D-myo-inositol 4-phosphate (1-16:0, 2-18:1) => H+ + ADP + 1-phosphatidyl-1D-myo-inositol 4,5-bisphosphate (1-16:0, 2-18:1)  (cell envelope)
   Genes: G0VBQ0_NAUCC

114. PI 4,5-P2 phosphatase (1-16:0, 2-18:1), cell envelope, EC 3.1.3.-, 3.1.3.36
   1-phosphatidyl-1D-myo-inositol 4,5-bisphosphate (1-16:0, 2-18:1) + H2O => 1-phosphatidyl-1D-myo-inositol 4-phosphate (1-16:0, 2-18:1) + phosphate  (cell envelope)
   Genes: NCAS0G02600 or G0V8S1_NAUCC

115. PI 4-P phosphatase (1-16:0, 2-18:1), cell envelope, EC 3.1.3.-, 3.1.3.36
   1-phosphatidyl-1D-myo-inositol 4-phosphate (1-16:0, 2-18:1) + H2O => 1-phosphatidyl-1D-myo-inositol (1-16:0, 2-18:1) + phosphate  (cell envelope)
   Genes: NCAS0G02600 or G0V8S1_NAUCC

116. PI 3,5-P2 phosphatase (1-16:1, 2-18:1), cell envelope, EC 3.1.3.-, 3.1.3.36
   H2O + 1-phosphatidyl-1D-myo-inositol 3,5-bisphosphate (1-16:1, 2-18:1) => phosphate + 1-phosphatidyl-1D-myo-inositol 3-phosphate (1-16:1, 2-18:1)  (cell envelope)
   Genes: NCAS0G02600 or G0V8S1_NAUCC

Subsystem: Phosphatidylinositol signaling system